Valine, leucine and isoleucine degradation - Nitrobacter sp. CN101
KEGG pathway nitr00280
Organism: Nitrobacter sp. CN101
Projected from a reference pathway through KEGG orthologs, so not all of it need apply to this organism.
Only part of this genome's gene assignments is listed here.
Class: Metabolism > Amino acid metabolism

[Reactions]
4-Methyl-2-oxopentanoate + Thiamin diphosphate => 3-Methyl-1-hydroxybutyl-ThPP. 4-Methyl-2-oxopentanoate + Thiamin diphosphate <=> 3-Methyl-1-hydroxybutyl-ThPP + CO2 (R07601, EC 1.2.4.4). Catalysed by 2-oxoisovalerate dehydrogenase E1 component subunit alpha: pdhA_2 (NvuCN101_39250).
3-Methyl-1-hydroxybutyl-ThPP + Enzyme N6-(lipoyl)lysine <=> [Dihydrolipoyllysine-residue (2-methylpropanoyl)transferase] S-(3-methylbutanoyl)dihydrolipoyllysine + Thiamin diphosphate (R07602, EC 1.2.4.4). Catalysed by 2-oxoisovalerate dehydrogenase E1 component subunit alpha: pdhA_2.
Enzyme N6-(dihydrolipoyl)lysine => Enzyme N6-(lipoyl)lysine. Enzyme N6-(dihydrolipoyl)lysine + NAD+ <=> Enzyme N6-(lipoyl)lysine + NADH + H+ (R07618, EC 1.8.1.4). Catalysed by dihydrolipoyl dehydrogenase: lpdA_1 (NvuCN101_05720), lpdA_2 (NvuCN101_23870).
(R)-Methylmalonyl-CoA <=> Succinyl-CoA (R00833, EC 5.4.99.2). Catalysed by methylmalonyl-CoA mutase: scpA (NvuCN101_19970).
3-Methyl-2-oxobutanoic acid + Thiamin diphosphate => 2-Methyl-1-hydroxypropyl-ThPP. 3-Methyl-2-oxobutanoic acid + Thiamin diphosphate <=> 2-Methyl-1-hydroxypropyl-ThPP + CO2 (R07599, EC 1.2.4.4). Catalysed by 2-oxoisovalerate dehydrogenase E1 component subunit alpha: pdhA_2.
2-Methyl-1-hydroxypropyl-ThPP + Enzyme N6-(lipoyl)lysine <=> [Dihydrolipoyllysine-residue (2-methylpropanoyl)transferase] S-(2-methylpropanoyl)dihydrolipoyllysine + Thiamin diphosphate (R07600, EC 1.2.4.4). Catalysed by 2-oxoisovalerate dehydrogenase E1 component subunit alpha: pdhA_2.
(S)-3-Methyl-2-oxopentanoic acid + Thiamin diphosphate => 2-Methyl-1-hydroxybutyl-ThPP. (S)-3-Methyl-2-oxopentanoic acid + Thiamin diphosphate <=> 2-Methyl-1-hydroxybutyl-ThPP + CO2 (R07603, EC 1.2.4.4). Catalysed by 2-oxoisovalerate dehydrogenase E1 component subunit alpha: pdhA_2.
Enzyme N6-(lipoyl)lysine + 2-Methyl-1-hydroxybutyl-ThPP => [Dihydrolipoyllysine-residue (2-methylpropanoyl)transferase] S-(2-methylbutanoyl)dihydrolipoyllysine + Thiamin diphosphate. 2-Methyl-1-hydroxybutyl-ThPP + Enzyme N6-(lipoyl)lysine <=> [Dihydrolipoyllysine-residue (2-methylpropanoyl)transferase] S-(2-methylbutanoyl)dihydrolipoyllysine + Thiamin diphosphate (R07604, EC 1.2.4.4). Catalysed by 2-oxoisovalerate dehydrogenase E1 component subunit alpha: pdhA_2.
(S)-3-Hydroxyisobutyrate <=> (S)-Methylmalonate semialdehyde. (S)-3-Hydroxyisobutyrate + NAD+ <=> (S)-Methylmalonate semialdehyde + NADH + H+ (R05066, EC 1.1.1.31). Catalysed by 3-hydroxyisobutyrate dehydrogenase: mmsB (NvuCN101_21100).
